Pyridoxal 5'-phosphate salvage in Paramormyrops kingsleyae

Class: Cofactor metabolism. Proteins placed by automatic annotation (unreviewed entries).

Sub-pathway: pyridoxal 5'-phosphate from pyridoxal
Step 1 of 1: pyridoxal kinase (EC 2.7.1.35). Genes: ENSPKIG00000002898.1 (A0A3B3REB2)
  pyridoxal + ATP = pyridoxal 5'-phosphate + ADP + H(+) [RHEA:10224]
  pyridoxamine + ATP = pyridoxamine 5'-phosphate + ADP + H(+) [RHEA:25104]
  pyridoxine + ATP = pyridoxine 5'-phosphate + ADP + H(+) [RHEA:25108]
Step 1 of 1: pyridoxal kinase (EC 2.7.1.35). Genes: ENSPKIG00000002898.1 (A0A3B3RDJ0)
  pyridoxal + ATP = pyridoxal 5'-phosphate + ADP + H(+) [RHEA:10224]
  pyridoxine + ATP = pyridoxine 5'-phosphate + ADP + H(+) [RHEA:25108]
  pyridoxamine + ATP = pyridoxamine 5'-phosphate + ADP + H(+) [RHEA:25104]

Not placed at a step:
Other members. Genes: ENSPKIG00000000733.1 (A0A3B3R5M8)
